Benzoate degradation - Tatumella ptyseos
KEGG pathway tpty00362
Organism: Tatumella ptyseos (Prokaryotes > Bacteria > Enterobacteria > Tatumella)
Genes are placed on KEGG's reference pathway by orthology. The organism may not use every step.
Class: Metabolism > Xenobiotics biodegradation and metabolism

[Reactions]
* Cyclohexane-1-carboxylate => trans-4-Hydroxycyclohexanecarboxylate. Cyclohexane-1-carboxylate + 2 Reduced ferredoxin + Oxygen + 2 H+ <=> trans-4-Hydroxycyclohexanecarboxylate + 2 Oxidized ferredoxin + H2O (R13327, EC 1.14.15.40). Catalysed by ferredoxin, 2Fe-2S: fdx (NCTC11468_02804).
* 2-Hydroxymuconate <=> gamma-Oxalocrotonate (R03966, EC 5.3.2.6). Catalysed by 4-oxalocrotonate tautomerase: pptA (NCTC11468_00024).
* 2-Carboxy-2,5-dihydro-5-oxofuran-2-acetate <=> 2-Oxo-2,3-dihydrofuran-5-acetate. 2-Carboxy-2,5-dihydro-5-oxofuran-2-acetate <=> 2-Oxo-2,3-dihydrofuran-5-acetate + CO2 (R03470, EC 4.1.1.44). Catalysed by 4-carboxymuconolactone decarboxylase: NCTC11468_00365.
* Acetoacetyl-CoA => Acetyl-CoA. 2 Acetyl-CoA <=> CoA + Acetoacetyl-CoA (R00238, EC 2.3.1.9). Catalysed by acetyl-CoA C-acetyltransferase: phbA (NCTC11468_01908).
